Pathway: Pyrimidine metabolism - Microbacterium binotii
KEGG pathway mbin00240
Organism: Microbacterium binotii (Prokaryotes > Bacteria > Actinomycetota > Microbacterium)
Genes are placed on KEGG's reference pathway by orthology. The organism may not use every step.
Only part of this genome's gene assignments is listed here.
Class: Metabolism > Nucleotide metabolism

[Pyrimidine deoxyribonucleotide biosynthesis, UDP => dTTP (module M00938, complete in this genome)]
1. UDP => dUDP. dUDP + Thioredoxin disulfide + H2O <=> Thioredoxin + UDP (R02018, EC 1.17.4.1). Catalysed by ribonucleoside-diphosphate reductase alpha chain: nrdE (LXM64_05385); ribonucleoside-diphosphate reductase beta chain: nrdF (LXM64_05390).
2. dUDP <=> dUTP. ATP + dUDP <=> ADP + dUTP (R02331, EC 2.7.4.6). Catalysed by nucleoside-diphosphate kinase: ndk (LXM64_09670).
3. dUTP => dUMP. dUTP + H2O <=> dUMP + Diphosphate (R02100, EC 3.6.1.23). Catalysed by dUTP diphosphatase: dut (LXM64_09020).
4. dUMP => dTMP. 5,10-Methylenetetrahydrofolate + dUMP + NADPH + H+ <=> Tetrahydrofolate + dTMP + NADP+ (R06613, EC 2.1.1.148). Catalysed by thymidylate synthase (FAD): thyX (LXM64_10955).
5. dTMP => dTDP. ATP + dTMP <=> ADP + dTDP (R02094, EC 2.7.4.9). Catalysed by dTMP kinase: tmk (LXM64_04635).
6. dTDP <=> dTTP. ATP + dTDP <=> ADP + dTTP (R02093, EC 2.7.4.6). Catalysed by nucleoside-diphosphate kinase: ndk.

[Pyrimidine ribonucleotide biosynthesis, UMP => UDP/UTP,CDP/CTP (module M00052, complete in this genome)]
1. UMP <=> UDP. ATP + UMP <=> ADP + UDP (R00158, EC 2.7.4.22). Catalysed by uridylate kinase: pyrH (LXM64_07670).
2. UDP <=> UTP. ATP + UDP <=> ADP + UTP (R00156, EC 2.7.4.6). Catalysed by nucleoside-diphosphate kinase: ndk.
3. UTP => CTP. ATP + UTP + Ammonia <=> ADP + Orthophosphate + CTP (R00571, EC 6.3.4.2). Catalysed by CTP synthase: LXM64_10530. Alternatively: ATP + UTP + L-Glutamine + H2O <=> ADP + Orthophosphate + CTP + L-Glutamate (R00573, EC 6.3.4.2). Catalysed by CTP synthase: LXM64_10530.
4. CTP <=> CDP. ATP + CDP <=> ADP + CTP (R00570, EC 2.7.4.6). Catalysed by nucleoside-diphosphate kinase: ndk.

[Deoxyribonucleotide biosynthesis, ADP/GDP/CDP/UDP => dATP/dGTP/dCTP/dUTP (module M00053, complete in this genome)]
1. ADP => dADP. dADP + Thioredoxin disulfide + H2O <=> Thioredoxin + ADP (R02017, EC 1.17.4.1). Catalysed by ribonucleoside-diphosphate reductase alpha chain: nrdE; ribonucleoside-diphosphate reductase beta chain: nrdF.
2. dADP => dATP. ATP + dADP <=> ADP + dATP (R01137, EC 2.7.4.6). Catalysed by nucleoside-diphosphate kinase: ndk.
3. New starting compound: GDP => dGDP. dGDP + Thioredoxin disulfide + H2O <=> GDP + Thioredoxin (R02019, EC 1.17.4.1). Catalysed by ribonucleoside-diphosphate reductase alpha chain: nrdE; ribonucleoside-diphosphate reductase beta chain: nrdF.
4. dGDP => dGTP. ATP + dGDP <=> ADP + dGTP (R01857, EC 2.7.4.6). Catalysed by nucleoside-diphosphate kinase: ndk.
5. New starting compound: CDP => dCDP. dCDP + Thioredoxin disulfide + H2O <=> Thioredoxin + CDP (R02024, EC 1.17.4.1). Catalysed by ribonucleoside-diphosphate reductase alpha chain: nrdE; ribonucleoside-diphosphate reductase beta chain: nrdF.
6. dCDP <=> dCTP. ATP + dCDP <=> ADP + dCTP (R02326, EC 2.7.4.6). Catalysed by nucleoside-diphosphate kinase: ndk.
7. New starting compound: UDP => dUDP. Reaction R02018 (nrdE, nrdF), as in step 1 of module M00938.
8. dUDP <=> dUTP. Reaction R02331 (ndk), as in step 2 of module M00938.

[De novo pyrimidine biosynthesis, glutamine (+ PRPP) => UMP (module M00051, partly present)]
1. L-Glutamine => Carbamoyl phosphate. 2 ATP + L-Glutamine + HCO3- + H2O <=> 2 ADP + Orthophosphate + L-Glutamate + Carbamoyl phosphate (R00575, EC 6.3.5.5). Catalysed by carbamoyl-phosphate synthase large subunit: carB (LXM64_08600); carbamoyl-phosphate synthase small subunit: carA (LXM64_08605).
2. Carbamoyl phosphate => N-Carbamoyl-L-aspartate. Carbamoyl phosphate + L-Aspartate <=> Orthophosphate + N-Carbamoyl-L-aspartate (R01397, EC 2.1.3.2). Catalysed by aspartate carbamoyltransferase catalytic subunit: LXM64_08620.
3. N-Carbamoyl-L-aspartate <=> (S)-Dihydroorotate. (S)-Dihydroorotate + H2O <=> N-Carbamoyl-L-aspartate (R01993, EC 3.5.2.3). Catalysed by dihydroorotase: LXM64_08615.
4. (S)-Dihydroorotate <=> Orotate. (S)-Dihydroorotate + Quinone <=> Orotate + Hydroquinone (R01868, EC 1.3.5.2). Catalysed by dihydroorotate dehydrogenase: LXM64_09925.
5. Orotate + 5-Phospho-alpha-D-ribose 1-diphosphate <=> Orotidine 5'-phosphate. Orotidine 5'-phosphate + Diphosphate <=> Orotate + 5-Phospho-alpha-D-ribose 1-diphosphate (R01870, EC 2.4.2.10). Catalysed by orotate phosphoribosyltransferase: pyrE (LXM64_15170).
6. Orotidine 5'-phosphate => UMP. Orotidine 5'-phosphate <=> UMP + CO2 (R00965, EC 4.1.1.23). Catalysed by orotidine-5'-phosphate decarboxylase: pyrF (LXM64_08595).

[Pyrimidine degradation, uracil => beta-alanine, thymine => 3-aminoisobutanoate (module M00046, partly present)]
1. Uracil <=> 5,6-Dihydrouracil. Reaction R00978 or R00977.
2. 5,6-Dihydrouracil <=> 3-Ureidopropionate. 5,6-Dihydrouracil + H2O <=> 3-Ureidopropionate (R02269, EC 3.5.2.2). Catalysed by dihydropyrimidinase: hydA (LXM64_02380).
3. 3-Ureidopropionate => beta-Alanine. 3-Ureidopropionate + H2O <=> beta-Alanine + CO2 + Ammonia (R00905, EC 3.5.1.6). Catalysed by beta-ureidopropionase: LXM64_02385.
4. New starting compound: Thymine <=> (R)-5,6-Dihydrothymine. Reaction R01415 or R11026.
5. (R)-5,6-Dihydrothymine <=> (R)-3-Ureidoisobutyrate. (R)-5,6-Dihydrothymine + H2O <=> (R)-3-Ureidoisobutyrate (R03055, EC 3.5.2.2). Catalysed by dihydropyrimidinase: hydA.
6. (R)-3-Ureidoisobutyrate => (R)-3-Amino-2-methylpropanoate. (R)-3-Ureidoisobutyrate + H2O <=> (R)-3-Amino-2-methylpropanoate + CO2 + Ammonia (R04666, EC 3.5.1.6). Catalysed by beta-ureidopropionase: LXM64_02385.

[Further reactions]
  Uracil => (Z)-3-Ureidoacrylate peracid. Uracil + Reduced FMN + Oxygen <=> (Z)-3-Ureidoacrylate peracid + FMN (R09936, EC 1.14.99.46). Catalysed by pyrimidine oxygenase: LXM64_06920.
  Uracil => UMP. UMP + Diphosphate <=> Uracil + 5-Phospho-alpha-D-ribose 1-diphosphate (R00966, EC 2.4.2.9). Catalysed by uracil phosphoribosyltransferase: upp (LXM64_03160); pyrimidine operon attenuation protein / uracil phosphoribosyltransferase: pyrR (LXM64_08625).
  UMP => Uridine. UMP + H2O <=> Uridine + Orthophosphate (R00963, EC 3.1.3.5). Catalysed by 5'-nucleotidase: LXM64_15155.
  Uridine => UMP. ATP + Uridine <=> ADP + UMP (R00964, EC 2.7.1.48). Catalysed by uridine kinase: LXM64_11245.
  Uridine => UMP. UTP + Uridine <=> UDP + UMP (R00967). Catalysed by uridine kinase: LXM64_11245.
  Uridine => UMP. GTP + Uridine <=> GDP + UMP (R00968, EC 2.7.1.48). Catalysed by uridine kinase: LXM64_11245.
  Uridine => UMP. ITP + Uridine <=> IDP + UMP (R00970). Catalysed by uridine kinase: LXM64_11245.
  Uridine <=> Uracil. Uridine + Orthophosphate <=> Uracil + alpha-D-Ribose 1-phosphate (R01876, EC 2.4.2.3). Catalysed by uridine phosphorylase: LXM64_00860.
  Uridine => UMP. dGTP + Uridine <=> dGDP + UMP (R01880). Catalysed by uridine kinase: LXM64_11245.
  Uridine => UMP. dTTP + Uridine <=> dTDP + UMP (R02097). Catalysed by uridine kinase: LXM64_11245.
  Uridine => UMP. dCTP + Uridine <=> dCDP + UMP (R02327). Catalysed by uridine kinase: LXM64_11245.
  Uridine => UMP. dUTP + Uridine <=> dUDP + UMP (R02332). Catalysed by uridine kinase: LXM64_11245.
  dUMP => dUDP. ATP + dUMP <=> ADP + dUDP (R02098, EC 2.7.4.9). Catalysed by dTMP kinase: tmk.
  dUMP => Deoxyuridine. dUMP + H2O <=> Deoxyuridine + Orthophosphate (R02102, EC 3.1.3.5). Catalysed by 5'-nucleotidase: LXM64_15155.
  Deoxyuridine => dUMP. ATP + Deoxyuridine <=> ADP + dUMP (R02099, EC 2.7.1.21). Catalysed by thymidine kinase: LXM64_04545.
  Deoxyuridine <=> Uracil. Deoxyuridine + Orthophosphate <=> Uracil + 2-Deoxy-D-ribose 1-phosphate (R02484, EC 2.4.2.3, 2.4.2.4). Catalysed by uridine phosphorylase: LXM64_00860; thymidine phosphorylase: LXM64_12245.
  dTMP => Thymidine. dTMP + H2O <=> Thymidine + Orthophosphate (R01569, EC 3.1.3.5). Catalysed by 5'-nucleotidase: LXM64_15155.
  Thymidine => dTMP. ATP + Thymidine <=> ADP + dTMP (R01567, EC 2.7.1.21). Catalysed by thymidine kinase: LXM64_04545.
  Thymidine <=> Thymine + 2-Deoxy-D-ribose 1-phosphate. Thymidine + Orthophosphate <=> Thymine + 2-Deoxy-D-ribose 1-phosphate (R01570, EC 2.4.2.4). Catalysed by thymidine phosphorylase: LXM64_12245.
  UTP => dUTP. UTP + Formate <=> dUTP + CO2 + H2O (R11635, EC 1.1.98.6). Catalysed by ribonucleoside-triphosphate reductase (formate): LXM64_10455.
  Cytosine => Uracil. Cytosine + H2O <=> Uracil + Ammonia (R00974, EC 3.5.4.1). Catalysed by cytosine/creatinine deaminase: LXM64_12450.
  Cytidine => CMP. ATP + Cytidine <=> ADP + CMP (R00513, EC 2.7.1.48). Catalysed by uridine kinase: LXM64_11245.
  CMP => Cytidine. CMP + H2O <=> Cytidine + Orthophosphate (R00511, EC 3.1.3.5). Catalysed by 5'-nucleotidase: LXM64_15155.
  Cytidine => CMP. UTP + Cytidine <=> UDP + CMP (R00516). Catalysed by uridine kinase: LXM64_11245.
  CMP <=> CDP. ATP + CMP <=> ADP + CDP (R00512, EC 2.7.4.25). Catalysed by CMP/dCMP kinase: cmk (LXM64_10470).
  dCMP => Deoxycytidine. dCMP + H2O <=> Deoxycytidine + Orthophosphate (R01664, EC 3.1.3.5). Catalysed by 5'-nucleotidase: LXM64_15155.
  dCMP <=> dCDP. ATP + dCMP <=> ADP + dCDP (R01665, EC 2.7.4.25). Catalysed by CMP/dCMP kinase: cmk.
  2'-Deoxy-5-hydroxymethylcytidine-5'-diphosphate => 2'-Deoxy-5-hydroxymethylcytidine-5'-triphosphate. 2'-Deoxy-5-hydroxymethylcytidine-5'-diphosphate + ATP <=> 2'-Deoxy-5-hydroxymethylcytidine-5'-triphosphate + ADP (R00139, EC 2.7.4.6). Catalysed by nucleoside-diphosphate kinase: ndk.
  Deoxycytidine => Deoxyuridine. Deoxycytidine + H2O <=> Deoxyuridine + Ammonia (R02485, EC 3.5.4.5). Catalysed by cytidine deaminase: LXM64_12250.
  dCTP => dUTP. dCTP + H2O <=> dUTP + Ammonia (R02325, EC 3.5.4.13). Catalysed by dCTP deaminase: dcd (LXM64_15450).
  Cytidine => CMP. GTP + Cytidine <=> GDP + CMP (R00517, EC 2.7.1.48). Catalysed by uridine kinase: LXM64_11245.
  Cytidine => CMP. dATP + Cytidine <=> dADP + CMP (R01548). Catalysed by uridine kinase: LXM64_11245.
  Cytidine => Uridine. Cytidine + H2O <=> Uridine + Ammonia (R01878, EC 3.5.4.5). Catalysed by cytidine deaminase: LXM64_12250.
  Cytidine => CMP. dGTP + Cytidine <=> dGDP + CMP (R02091). Catalysed by uridine kinase: LXM64_11245.
  Cytidine => CMP. dCTP + Cytidine <=> dCDP + CMP (R02371). Catalysed by uridine kinase: LXM64_11245.
  Cytidine => CMP. dUTP + Cytidine <=> dUDP + CMP (R02372). Catalysed by uridine kinase: LXM64_11245.
  CTP => dCTP. CTP + Formate <=> dCTP + CO2 + H2O (R11636, EC 1.1.98.6). Catalysed by ribonucleoside-triphosphate reductase (formate): LXM64_10455.
  5-Methylcytosine => Thymine. 5-Methylcytosine + H2O <=> Thymine + Ammonia (R01411, EC 3.5.4.1). Catalysed by cytosine/creatinine deaminase: LXM64_12450.

[Modules complete in this genome]
  Pyrimidine ribonucleotide biosynthesis, UMP => UDP/UTP,CDP/CTP (M00052)
  Deoxyribonucleotide biosynthesis, ADP/GDP/CDP/UDP => dATP/dGTP/dCTP/dUTP (M00053)
  Pyrimidine deoxyribonucleotide biosynthesis, UDP => dTTP (M00938)
